Protein lipoylation via endogenous pathway in Nonomuraea rhodomycinica

Class: Protein modification. Proteins placed by automatic annotation (unreviewed entries).

Sub-pathway: protein N(6)-(lipoyl)lysine from octanoyl-[acyl-carrier-protein]
Step 1 of 2: lipoyl(octanoyl) transferase (EC 2.3.1.181). Genes: lipB (HT134_07925, A0A7Y6ILU1), lipB (HT134_38535, A0A7Y6IXQ8)
  octanoyl-[ACP] + L-lysyl-[protein] = N(6)-octanoyl-L-lysyl-[protein] + holo-[ACP] + H(+) [RHEA:17665]
Step 2 of 2: lipoyl synthase (EC 2.8.1.8). Genes: lipA (HT134_07935, A0A7Y6ILP4)
  [[Fe-S] cluster scaffold protein carrying a second [4Fe-4S](2+) cluster] + N(6)-octanoyl-L-lysyl-[protein] + 2 oxidized [2Fe-2S]-[ferredoxin] + 2 S-adenosyl-L-methionine + 4 H(+) = [[Fe-S] cluster scaffold protein] + N(6)-[(R)-dihydrolipoyl]-L-lysyl-[protein] + 4 Fe(3+) + 2 hydrogen sulfide + 2 5'-deoxyadenosine + 2 L-methionine + 2 reduced [2Fe-2S]-[ferredoxin] [RHEA:16585]
